L-proline biosynthesis in Paracoccus contaminans

Class: Amino-acid biosynthesis. Proteins placed by automatic annotation (unreviewed entries).

Sub-pathway: L-glutamate 5-semialdehyde from L-glutamate
Step 1 of 2: glutamate 5-kinase (EC 2.7.2.11). Genes: proB (B0A89_00635, A0A1W6D0K5)
  L-glutamate + ATP = L-glutamyl 5-phosphate + ADP [RHEA:14877]

Sub-pathway: L-proline from L-glutamate 5-semialdehyde
Step 1 of 1: pyrroline-5-carboxylate reductase (EC 1.5.1.2). Genes: proC (B0A89_11385, A0A1W6D1C8)
  L-proline + NAD(+) = (S)-1-pyrroline-5-carboxylate + NADH + 2 H(+) [RHEA:14105]
  L-proline + NADP(+) = (S)-1-pyrroline-5-carboxylate + NADPH + 2 H(+) [RHEA:14109]
